Organism: Acinetobacter gyllenbergii CIP 110306 = MTCC 11365. Proteins placed by automatic annotation (unreviewed entries).

Sub-pathway: D-ribose 5-phosphate from D-ribulose 5-phosphate (non-oxidative stage)
Step 1 of 1: ribose-5-phosphate isomerase (EC 5.3.1.6). Genes: rpiA (F957_01901, A0A829HHR3)
  aldehydo-D-ribose 5-phosphate = D-ribulose 5-phosphate [RHEA:14657]

Sub-pathway: D-glyceraldehyde 3-phosphate and beta-D-fructose 6-phosphate from D-ribose 5-phosphate and D-xylulose 5-phosphate (non-oxidative stage)
Step 2 of 3: transaldolase (EC 2.2.1.2). Genes: F957_02125 (A0A829HHQ8)
  D-sedoheptulose 7-phosphate + D-glyceraldehyde 3-phosphate = D-erythrose 4-phosphate + beta-D-fructose 6-phosphate [RHEA:17053]

Pathway: pentose phosphate pathway (carbohydrate degradation) in Acinetobacter gyllenbergii CIP 110306 = MTCC 11365.
